Sphingolipid metabolism - Streptomyces albus
KEGG pathway sals00600
Organism: Streptomyces albus (Prokaryotes > Bacteria > Actinomycetota > Streptomyces)
The steps and any description are KEGG's general ones. This genome's genes are matched to them by orthology.
Class: Metabolism > Lipid metabolism

Reactions:
* N-Acylsphingosine => Sphingosine. N-Acylsphingosine + H2O <=> Fatty acid + Sphingosine (R01494, EC 3.5.1.23). Catalysed by neutral ceramidase: SLNWT_0663.
* 3-Dehydrosphinganine => Oxidized ceramide. 3-Dehydrosphinganine + Acyl-CoA <=> Oxidized ceramide + CoA (R13552, EC 2.3.1.-). Catalysed by bacterial ceramide synthase: SLNWT_6996.
* Dihydroceramide => Sphinganine. Dihydroceramide + H2O <=> Fatty acid + Sphinganine (R06518, EC 3.5.1.23). Catalysed by neutral ceramidase: SLNWT_0663.
* Phytoceramide => Phytosphingosine. Phytoceramide + H2O <=> Fatty acid + Phytosphingosine (R06528, EC 3.5.1.23). Catalysed by neutral ceramidase: SLNWT_0663.
* Digalactosylceramide => Galactosylceramide. Digalactosylceramide + H2O <=> Galactosylceramide + D-Galactose (R04019, EC 3.2.1.22). Catalysed by alpha-galactosidase: SLNWT_4309, SLNWT_4446.
* Glucosylceramide => N-Acylsphingosine. Glucosylceramide + H2O <=> D-Glucose + N-Acylsphingosine (R01498, EC 3.2.1.45). Catalysed by glucosylceramidase: SLNWT_1706, SLNWT_6832.
* Lactosylceramide => Glucosylceramide. Lactosylceramide + H2O <=> Glucosylceramide + D-Galactose (R03355, EC 3.2.1.23). Catalysed by beta-galactosidase: SLNWT_0736, SLNWT_5048.
* Gangliotriaosylceramide-II3 sulfate => Lactosylceramide sulfate. Gangliotriaosylceramide-II3 sulfate + H2O <=> Lactosylceramide sulfate + N-Acetyl-D-galactosamine (R12963, EC 3.2.1.52). Catalysed by hexosaminidase: SLNWT_0246, SLNWT_0853, SLNWT_1033, SLNWT_2344, SLNWT_4784.
* GM4 => Galactosylceramide. Galactosylceramide + N-Acetylneuraminate <=> GM4 + H2O (R04018, EC 3.2.1.18). Catalysed by sialidase-1: SLNWT_0427, SLNWT_5351, SLNWT_5623.
* Globoside => alpha-D-Galactosyl-(1->4)-beta-D-galactosyl-(1->4)-beta-D-glucosyl-(1<->1)-ceramide. alpha-D-Galactosyl-(1->4)-beta-D-galactosyl-(1->4)-beta-D-glucosyl-(1<->1)-ceramide + N-Acetyl-D-galactosamine <=> Globoside + H2O (R04184, EC 3.2.1.52). Catalysed by hexosaminidase: SLNWT_0246, SLNWT_0853, SLNWT_1033, SLNWT_2344, SLNWT_4784.
* alpha-D-Galactosyl-(1->4)-beta-D-galactosyl-(1->4)-beta-D-glucosyl-(1<->1)-ceramide => Lactosylceramide. alpha-D-Galactosyl-(1->4)-beta-D-galactosyl-(1->4)-beta-D-glucosyl-(1<->1)-ceramide + H2O <=> D-Galactose + Lactosylceramide (R03618, EC 3.2.1.22). Catalysed by alpha-galactosidase: SLNWT_4309, SLNWT_4446.
* N-Acetyl-D-galactosaminyl-(N-acetylneuraminyl)-D-galactosyl-D-glucosylceramide => GM3. N-Acetyl-D-galactosaminyl-(N-acetylneuraminyl)-D-galactosyl-D-glucosylceramide + H2O <=> GM3 + N-Acetyl-D-galactosamine (R04586, EC 3.2.1.52). Catalysed by hexosaminidase: SLNWT_0246, SLNWT_0853, SLNWT_1033, SLNWT_2344, SLNWT_4784.
* GM3 => Lactosylceramide. Lactosylceramide + N-Acetylneuraminate <=> GM3 + H2O (R03491, EC 3.2.1.18). Catalysed by sialidase-1: SLNWT_0427, SLNWT_5351, SLNWT_5623.
* GA2 => Lactosylceramide. GA2 + H2O <=> Lactosylceramide + N-Acetyl-D-galactosamine (R03492, EC 3.2.1.52). Catalysed by hexosaminidase: SLNWT_0246, SLNWT_0853, SLNWT_1033, SLNWT_2344, SLNWT_4784.
* D-Glucosylsphingosine => Sphingosine. D-Glucosylsphingosine + H2O <=> D-Glucose + Sphingosine (R13178, EC 3.2.1.45). Catalysed by glucosylceramidase: SLNWT_1706, SLNWT_6832.

Compounds on the reference map, across all species:
L-Serine; Palmitoyl-CoA; N-Acylsphingosine; Sphingosine; Ethanolamine phosphate; Sphingomyelin; Sphinganine; Sphinganine 1-phosphate; Glucosylceramide; Lactosylceramide; Psychosine; Galactosylceramide; 3-Dehydrosphinganine; Ceramide 1-phosphate; D-Glucosylsphingosine; Globoside; Lactosylceramide sulfate; Sphingosyl-phosphocholine; GM3; alpha-D-Galactosyl-(1->4)-beta-D-galactosyl-(1->4)-beta-D-glucosyl-(1<->1)-ceramide; N-Acetyl-D-galactosaminyl-(N-acetylneuraminyl)-D-galactosyl-D-glucosylceramide; D-Galactosyl-N-acetyl-D-galactosaminyl-(N-acetylneuraminyl)-D-galactosyl-D-glucosylceramide; Ceramide 2-aminoethylphosphonate; Ceramide phosphoethanolamine; Sphingosine 1-phosphate; Sulfatide; Digalactosylceramide; Digalactosylceramide sulfate; GM4; GA2; GA1; Dihydroceramide; Phytosphingosine; Phytoceramide; Gangliotriaosylceramide-II3 sulfate; Oxidized ceramide

Related pathways:
* Glycine, serine and threonine metabolism
